Organism: Harpegnathos saltator. Proteins placed by automatic annotation (unreviewed entries).

Member: tRNA (guanine(46)-N(7))-methyltransferase (EC 2.1.1.33). Genes: EAI_17057 (E2B4E9)
  guanosine(46) in tRNA + S-adenosyl-L-methionine = N(7)-methylguanosine(46) in tRNA + S-adenosyl-L-homocysteine [RHEA:42708]

Pathway: N(7)-methylguanine-tRNA biosynthesis (trna modification) in Harpegnathos saltator.
